# Cell division > DNA replication > telomere replication > telomerase ribonucleoprotein complex

Organism: Cucumis sativus
Source: MapMan bin assignment (MapMan store resource 536)

Cell division > DNA replication > telomere replication > telomerase ribonucleoprotein complex > reverse transcriptase protein component TERT (1):
- csav3_3g032200

Cell division > DNA replication > telomere replication > telomerase ribonucleoprotein complex > associated component POT (1):
- csav3_1g007180

Cell division > DNA replication > telomere replication > telomerase ribonucleoprotein complex > associated TERT:POT-interacting component ARM (1):
csav3_7g008780

Identifier: 13.1.5.1
Parent bin: Cell division > DNA replication > telomere replication
Child terms with annotated genes: Cell division > DNA replication > telomere replication > telomerase ribonucleoprotein complex > reverse transcriptase protein component TERT (1); Cell division > DNA replication > telomere replication > telomerase ribonucleoprotein complex > associated component POT (1); Cell division > DNA replication > telomere replication > telomerase ribonucleoprotein complex > associated TERT:POT-interacting component ARM (1)
